Pathway: Cornified envelope formation - Bifidobacterium actinocoloniiforme
KEGG pathway bact04382
Organism: Bifidobacterium actinocoloniiforme (Prokaryotes > Bacteria > Actinomycetota > Bifidobacterium)
Projected from a reference pathway through KEGG orthologs, so not all of it need apply to this organism.
Class: Organismal Systems > Development and regeneration

[Genes]
  AB656_00665: glycosyl hydrolase [K01201; EC 3.2.1.45]
  AB656_06765: aminopeptidase
